NAD de novo biosynthesis I (from aspartate)

Organism: Zostera marina
Source: ZmarinaCyc enzyme list, placed on PMN pathways by enzyme name (computationally predicted pathway/genome database)

Identifier: PYRIDNUCSYN-PWY
Synonyms: nicotinamide adenine dinucleotide biosynthesis
Pathway class: NAD Biosynthesis
Evidence in the reference record: experimental

Summary (from the reference record of this pathway):
General background Nicotinamide adenine dinucleotide (NAD) and its phosphorylated derivative, nicotinamide adenine dinucleotide phosphate (NADP) are two of the most important coenzymes in redox reactions in the cell. Generally, NAD is involved in catabolic reactions, while NADP is involved in anabolic reactions. Because of the positive charge on the nitrogen atom in the nicotinamide ring, the oxidized forms of these compounds are often depicted as NAD+ and NADP+, respectively. Most oxidation reactions in cells are accomplished by the removal of hydrogen atoms. In reactions where NAD or NADP participate, two hydrogen atoms are typically removed from the substrate. During the reduction of NAD+ (or NADP+) the molecule acquires two electrons and one proton, while the second proton is released into the medium. Thus a typical reaction involving NAD is in the form: NAD+ + 2H -> NADH + H+ Additional roles for NAD in the cell have been suggested, including involvement in transcriptional regulation, longevity, and age-associated diseases. In yeast, it has been shown that NAD affects longevity and transcriptional silencing through the regulation of the Sir2p family of NAD-dependent deacetylases [PMID 12648681, 14724176]. NAD is synthesized via two major pathway families in both prokaryotic and eukaryotic systems; the de novo pathway, and the salvage pathway. About this pathway As a general rule, most prokaryotes utilize the aspartate de novo pathway, in which the nicotinate moiety of NAD is synthesized from aspartate [PMID 11153263], while in eukaryotes, the de novo pathway starts with tryptophan [PMID 12062417] (NAD de novo biosynthesis II (from tryptophan)). The first attempt to elucidate a procaryotic pathway to NAD was reported by Ortega and Brown in 1960 [PMID 13731310]. They implicated (incorrectly) glycerol and a dicarboxylic acid as precursors in the synthesis of the pyridine ring of NAD in E. coli. Subsequent work by Chandler et al. [PMID 4321550] established that L-aspartate is the dicarboxylic acid precursor. Suzuki et al., in 1973, established that the three carbon precursor is dihydroxyacetone phosphate (DHAP) and not glycerol [PMID 4351074]. In addition, Andreoli et al demonstrated that quinolinate was a key intermediate in this pathway [PMID 14013029]. Eventually it became clear that quinolinate is indeed a precursor, not only in this pathway, but in all known NAD biosynthetic pathways. In plants: In plants current evidence strongly supports the NAD biosynthetic route from L-aspartate. However, the finding of gene homologs encoding enzymes of the early steps in the kynurenine pathway (NAD de novo biosynthesis II (from tryptophan) in the genome sequence of rice (Oryza sativa) does not rule out this pathway in monocotyledones and remains to be further investigated [PMID 16698895] [PMID 14977569]. The genome of the dicotyledonous plant Arabidopsis thaliana contains homologs to all genes that encode enzymatic steps in the corresponding bacterial pathway (this pathway). Many of those homologous sequences are found in cDNA databases [PMID 14593172] which indicates their transcription and functional role as protein encoding genes. The first reaction is the conversion of L-aspartate to iminoaspartate catalyzed by the L-aspartate oxidase (AO). This enzyme has been partially purified from cotton [PMID 6338879]. The cDNA has also been isolated from Arabidopsis thaliana and its molecular function confirmed through functional complementation of L-aspartate oxidase deficient E. coli mutants (nadB-) [PMID 16698895]. It should be pointed out that the catalyzed reaction differs from the enzyme of the same name, assigned to EC 1.4.3.16, which deaminates L-aspartate forming oxaloacetate and NH3. Comparable to the L-aspartate oxidase of Arabidopsis thaliana the quinolinate synthase (QS) of this plant has been identified using a genomic approach. It could be demonstrated that the recombinant protein complemented quinolinate synthase deficient E. coli mutants (nadA-) as well as the embryo-lethal phenotype of the homozygous allele in Arabidopsis [PMID 16698895]. The third reaction in the early steps of NAD biosynthesis from L-aspartate is catalyzed by quinolinate phosphoribosyltransferase (QPRtase) which has been isolated and characterized from different plants [PMID 4422841] [PMID 11198422] [PMID 16698895]. The enzyme catalyzes the formation of nicotinate mononucleotide (NaMN) the first intermediate that is also a component of the NAD recycling cycle [PMID 16714307]. The activity of the last two enzymes of the pathway, nicotinic-acid mononucleotide adenylyltransferase (NaMN-AT) and NAD synthase (NAD-S) has been determined in tobacco. For Arabidopsis thaliana those enzymes have been shown to exist as homologs in the genome, each of them encoded by a single gene [PMID 16698895] [PMID 14977569] but their biochemical function remains to be confirmed.

Steps:
1. L-aspartate + dioxygen => H+ + 2-iminosuccinate + hydrogen peroxide (EC 1.4.3.16; L-ASPARTATE-OXID-RXN)
   enzyme: L-aspartate oxidase, encoded by Zosma04g19490
2. 2-iminosuccinate + glycerone phosphate => quinolinate + 2 H2O + phosphate (EC 2.5.1.72; QUINOLINATE-SYNTHA-RXN)
   enzyme: quinolinate synthase, encoded by Zosma05g08310, Zosma07g02880
3. 5-phospho-α-D-ribose 1-diphosphate + quinolinate + 2 H+ => β-nicotinate D-ribonucleotide + diphosphate + CO2 (EC 2.4.2.19; QUINOPRIBOTRANS-RXN)
   enzyme: quinolinate phosphoribosyltransferase (decarboxylating), encoded by Zosma05g23350, Zosma07g01030
4. β-nicotinate D-ribonucleotide + ATP + H+ => nicotinate adenine dinucleotide + diphosphate (EC 2.7.7.18; NICONUCADENYLYLTRAN-RXN)
   enzyme: nicotinate-mononucleotide adenylyltransferase, encoded by Zosma01g16200
5. ammonium + ATP + nicotinate adenine dinucleotide => H+ + AMP + diphosphate + NAD+ (EC 6.3.1.5; NAD-SYNTH-NH3-RXN)
   no enzyme is linked to this step in the database
6. ATP + nicotinate adenine dinucleotide + L-glutamine + H2O => H+ + L-glutamate + AMP + diphosphate + NAD+ (EC 6.3.5.1; NAD-SYNTH-GLN-RXN)
   enzyme: NAD+ synthetase, glutamine dependent, encoded by Zosma01g26690
   follows step 4

Genes (7): Zosma04g19490, Zosma05g08310, Zosma07g02880, Zosma05g23350, Zosma07g01030, Zosma01g16200, Zosma01g26690
